Pathway: RNA polymerase - Erysipelothrix inopinata
KEGG pathway eio03020
Organism: Erysipelothrix inopinata (Prokaryotes > Bacteria > other Bacillota > Erysipelothrix)
Projected from a reference pathway through KEGG orthologs, so not all of it need apply to this organism.
Class: Genetic Information Processing > Transcription

[Genes]
  H9L01_01750: DNA-directed RNA polymerase subunit beta [K03043; EC 2.7.7.6]
  rpoC (H9L01_01745): DNA-directed RNA polymerase subunit beta' [K03046; EC 2.7.7.6]
  H9L01_06070: DNA-directed RNA polymerase subunit alpha [K03040; EC 2.7.7.6]
  rpoE (H9L01_02510): DNA-directed RNA polymerase subunit delta [K03048]
